One subsystem of EMBL GEMs Amycolatopsis sacchari DSM 44468, a genome-scale metabolic model of Amycolatopsis sacchari DSM 44468: 5 reactions and 3 genes.
The model file names no subsystems; reactions are grouped by the subsystem or pathway that their identifiers have in BiGG, VMH, KEGG or MetaCyc, so a group may be only a fragment of its pathway.

- H2O + 2-Methylprop-2-enoyl-CoA => (S)-3-Hydroxyisobutyryl-CoA in the cytosol. 3-hydroxyacyl-CoA dehydratase (3-hydroxyisobutyryl-CoA) (mitochondria) (EC 4.2.1.17), no gene assigned.
- H2O + Trans-2-Methylbut-2-enoyl-CoA <=> (S)-3-Hydroxy-2-methylbutyryl-CoA in the cytosol. 2 Methylprop 2 enoyl CoA  2 Methylbut 2 enoyl CoA (EC 4.2.1.17), encoded by WP_091504641.1 or WP_091514306.1.
- NAD+ + (S)-3-Hydroxy-2-methylbutyryl-CoA <=> H+ + NADH + 2-Methyl-3-acetoacetyl-CoA in the cytosol. 3 hydroxyacyl CoA dehydrogenase  2 Methylacetoacetyl CoA (EC 1.1.1.35), no gene assigned.
- CoA + 2-Methyl-3-acetoacetyl-CoA => Acetyl-CoA + Propanoyl-CoA in the cytosol. 2-Methylacetyl-CoA thiolase (EC 2.3.1.9), encoded by WP_091516920.1.
- (S)-3-Methyl-2-oxopentanoate + CoA + NAD+ => CO2 + NADH + 2-Methylbutanoyl-CoA in the cytosol. 2-oxoisovalerate dehydrogenase (acylating; 3-methyl-2-oxopentanoate) (EC 1.2.1.25), no gene assigned.

Subsystem: Valine, leucine and isoleucine degradation